L-cysteine biosynthesis in Glossina brevipalpis

Class: Amino-acid biosynthesis. Proteins placed by automatic annotation (unreviewed entries).

Sub-pathway: L-cysteine from L-homocysteine and L-serine
Step 1 of 2: cystathionine beta-synthase (EC 4.2.1.22). Genes: GBRI010294 (A0A1A9W8N6)
  L-homocysteine + L-serine = L,L-cystathionine + H2O [RHEA:10112]

Not placed at a step:
Other members. Genes: GBRI018292 (A0A1A9WFW0)
